A KEGG organism pathway
Organism: Acidithiobacillus ferrivorans (Prokaryotes > Bacteria > other Pseudomonadota > Acidithiobacillus)
Projected from a reference pathway through KEGG orthologs, so not all of it need apply to this organism.

Reactions:
* UDP-N-acetyl-alpha-D-glucosamine => UDP-N-acetyl-3-(1-carboxyvinyl)-D-glucosamine. Phosphoenolpyruvate + UDP-N-acetyl-alpha-D-glucosamine <=> UDP-N-acetyl-3-(1-carboxyvinyl)-D-glucosamine + Orthophosphate (R00660, EC 2.5.1.7). Catalysed by UDP-N-acetylglucosamine 1-carboxyvinyltransferase: Acife_2918.
* UDP-N-acetyl-3-(1-carboxyvinyl)-D-glucosamine => UDP-N-acetylmuramate. UDP-N-acetylmuramate + NAD+ <=> UDP-N-acetyl-3-(1-carboxyvinyl)-D-glucosamine + NADH + H+ (R03191, EC 1.3.1.98). Catalysed by UDP-N-acetylmuramate dehydrogenase: Acife_2821.
* UDP-N-acetylmuramate => UDP-N-acetylmuramoyl-L-alanine. ATP + UDP-N-acetylmuramate + L-Alanine <=> ADP + Orthophosphate + UDP-N-acetylmuramoyl-L-alanine (R03193, EC 6.3.2.8). Catalysed by UDP-N-acetylmuramate--alanine ligase: Acife_2820.
* UDP-N-acetylmuramoyl-L-alanine => UDP-N-acetylmuramoyl-L-alanyl-D-glutamate. ATP + UDP-N-acetylmuramoyl-L-alanine + D-Glutamate <=> ADP + Orthophosphate + UDP-N-acetylmuramoyl-L-alanyl-D-glutamate (R02783, EC 6.3.2.9). Catalysed by UDP-N-acetylmuramoylalanine--D-glutamate ligase: Acife_2817.
* UDP-N-acetylmuramoyl-L-alanyl-gamma-D-glutamyl-L-lysine + D-Alanyl-D-alanine => UDPMurNAc(oyl-L-Ala-D-gamma-Glu-L-Lys-D-Ala-D-Ala). ATP + UDP-N-acetylmuramoyl-L-alanyl-gamma-D-glutamyl-L-lysine + D-Alanyl-D-alanine <=> ADP + Orthophosphate + UDPMurNAc(oyl-L-Ala-D-gamma-Glu-L-Lys-D-Ala-D-Ala) (R04573, EC 6.3.2.10). Catalysed by UDP-N-acetylmuramoyl-tripeptide--D-alanyl-D-alanine ligase: Acife_2815.
* UDPMurNAc(oyl-L-Ala-D-gamma-Glu-L-Lys-D-Ala-D-Ala) + di-trans,poly-cis-Undecaprenyl phosphate => MurAc(oyl-L-Ala-D-gamma-Glu-L-Lys-D-Ala-D-Ala)-diphospho-undecaprenol. UDPMurNAc(oyl-L-Ala-D-gamma-Glu-L-Lys-D-Ala-D-Ala) + di-trans,poly-cis-Undecaprenyl phosphate <=> UMP + MurAc(oyl-L-Ala-D-gamma-Glu-L-Lys-D-Ala-D-Ala)-diphospho-undecaprenol (R05629, EC 2.7.8.13). Catalysed by phospho-N-acetylmuramoyl-pentapeptide-transferase: Acife_2816.
* MurAc(oyl-L-Ala-D-gamma-Glu-L-Lys-D-Ala-D-Ala)-diphospho-undecaprenol => Undecaprenyl-diphospho-N-acetylmuramoyl-(N-acetylglucosamine)-L-alanyl-gamma-D-glutamyl-L-lysyl-D-alanyl-D-alanine. MurAc(oyl-L-Ala-D-gamma-Glu-L-Lys-D-Ala-D-Ala)-diphospho-undecaprenol + UDP-N-acetyl-alpha-D-glucosamine <=> Undecaprenyl-diphospho-N-acetylmuramoyl-(N-acetylglucosamine)-L-alanyl-gamma-D-glutamyl-L-lysyl-D-alanyl-D-alanine + UDP (R05662, EC 2.4.1.227). Catalysed by UDP-N-acetylglucosamine--N-acetylmuramyl-(pentapeptide) pyrophosphoryl-undecaprenol N-acetylglucosamine transferase: Acife_2819.
* UDP-N-acetylmuramoyl-L-alanyl-D-glutamate => UDP-N-acetylmuramoyl-L-alanyl-gamma-D-glutamyl-meso-2,6-diaminopimelate. ATP + UDP-N-acetylmuramoyl-L-alanyl-D-glutamate + meso-2,6-Diaminoheptanedioate <=> ADP + Orthophosphate + UDP-N-acetylmuramoyl-L-alanyl-gamma-D-glutamyl-meso-2,6-diaminopimelate (R02788, EC 6.3.2.13). Catalysed by UDP-N-acetylmuramoyl-L-alanyl-D-glutamate--2,6-diaminopimelate ligase: Acife_2814.
* UDP-N-acetylmuramoyl-L-alanyl-gamma-D-glutamyl-meso-2,6-diaminopimelate + D-Alanyl-D-alanine => UDP-N-acetylmuramoyl-L-alanyl-D-glutamyl-6-carboxy-L-lysyl-D-alanyl-D-alanine. ATP + UDP-N-acetylmuramoyl-L-alanyl-gamma-D-glutamyl-meso-2,6-diaminopimelate + D-Alanyl-D-alanine <=> ADP + Orthophosphate + UDP-N-acetylmuramoyl-L-alanyl-D-glutamyl-6-carboxy-L-lysyl-D-alanyl-D-alanine (R04617, EC 6.3.2.10). Catalysed by UDP-N-acetylmuramoyl-tripeptide--D-alanyl-D-alanine ligase: Acife_2815.
* UDP-N-acetylmuramoyl-L-alanyl-D-glutamyl-6-carboxy-L-lysyl-D-alanyl-D-alanine + di-trans,poly-cis-Undecaprenyl phosphate => Undecaprenyl-diphospho-N-acetylmuramoyl-L-alanyl-D-glutamyl-meso-2,6-diaminopimeloyl-D-alanyl-D-alanine. UDP-N-acetylmuramoyl-L-alanyl-D-glutamyl-6-carboxy-L-lysyl-D-alanyl-D-alanine + di-trans,poly-cis-Undecaprenyl phosphate <=> UMP + Undecaprenyl-diphospho-N-acetylmuramoyl-L-alanyl-D-glutamyl-meso-2,6-diaminopimeloyl-D-alanyl-D-alanine (R05630, EC 2.7.8.13). Catalysed by phospho-N-acetylmuramoyl-pentapeptide-transferase: Acife_2816.
* Undecaprenyl-diphospho-N-acetylmuramoyl-L-alanyl-D-glutamyl-meso-2,6-diaminopimeloyl-D-alanyl-D-alanine => Undecaprenyl-diphospho-N-acetylmuramoyl-(N-acetylglucosamine)-L-alanyl-D-glutamyl-meso-2,6-diaminopimeloyl-D-alanyl-D-alanine. Undecaprenyl-diphospho-N-acetylmuramoyl-L-alanyl-D-glutamyl-meso-2,6-diaminopimeloyl-D-alanyl-D-alanine + UDP-N-acetyl-alpha-D-glucosamine <=> Undecaprenyl-diphospho-N-acetylmuramoyl-(N-acetylglucosamine)-L-alanyl-D-glutamyl-meso-2,6-diaminopimeloyl-D-alanyl-D-alanine + UDP (R05032, EC 2.4.1.227). Catalysed by UDP-N-acetylglucosamine--N-acetylmuramyl-(pentapeptide) pyrophosphoryl-undecaprenol N-acetylglucosamine transferase: Acife_2819.
* UDP-N-acetyl-3-(1-carboxyvinyl)-D-glucosamine => UDP-N-acetylmuramate. UDP-N-acetylmuramate + NADP+ <=> UDP-N-acetyl-3-(1-carboxyvinyl)-D-glucosamine + NADPH + H+ (R03192, EC 1.3.1.98). Catalysed by UDP-N-acetylmuramate dehydrogenase: Acife_2821.
* D-Alanine <=> D-Alanyl-D-alanine. ATP + 2 D-Alanine <=> ADP + Orthophosphate + D-Alanyl-D-alanine (R01150, EC 6.3.2.4). Catalysed by D-alanine-D-alanine ligase: Acife_2822.
* trans,trans-Farnesyl diphosphate => di-trans,poly-cis-Undecaprenyl diphosphate. trans,trans-Farnesyl diphosphate + 8 Isopentenyl diphosphate <=> di-trans,poly-cis-Undecaprenyl diphosphate + 8 Diphosphate (R06447, EC 2.5.1.31). Catalysed by undecaprenyl diphosphate synthase: Acife_1300, Acife_1329, Acife_2099.
* di-trans,poly-cis-Undecaprenyl diphosphate => di-trans,poly-cis-Undecaprenyl phosphate. di-trans,poly-cis-Undecaprenyl diphosphate + H2O <=> di-trans,poly-cis-Undecaprenyl phosphate + Orthophosphate (R05627, EC 3.6.1.27). Catalysed by undecaprenyl-diphosphatase: Acife_1022.

Other genes on the map:
* Acife_1089: glycosyl transferase family 51 [K05366; EC 2.4.99.28, 3.4.16.4]
* Acife_2818: cell division protein FtsW [K03588; EC 2.4.99.28]
* Acife_2499: rod shape-determining protein RodA [K05837; EC 2.4.99.28]
* Acife_1253: penicillin-binding protein 2 [K05515; EC 3.4.16.4]
* Acife_0261: penicillin-binding protein transpeptidase [K03587; EC 3.4.16.4]
* Acife_2813: penicillin-binding protein transpeptidase [K03587; EC 3.4.16.4]
* Acife_0224: peptidase S11 D-alanyl-D-alanine carboxypeptidase 1 [K07258; EC 3.4.16.4]
* Acife_2396: peptidase S11 D-alanyl-D-alanine carboxypeptidase 1 [K07258; EC 3.4.16.4]
* Acife_2500: peptidase S11 D-alanyl-D-alanine carboxypeptidase 1 [K07258; EC 3.4.16.4]

The pathway described above: Peptidoglycan biosynthesis - Acidithiobacillus ferrivorans
KEGG pathway afi00550
Class: Metabolism > Glycan biosynthesis and metabolism

Peptidoglycan is a macromolecule made of long aminosugar strands cross-linked by short peptides. It forms the cell wall in bacteria surrounding the cytoplasmic membrane. The glycan strands are typically comprised of repeating N-acetylglucosamine (GlcNAc) and N-acetylmuramic acid (MurNAc) disaccharides. Each MurNAc is linked to a peptide of three to five amino acid residues. Disaccharide subunits are first assembled on the cytoplasmic side of the bacterial membrane on a polyisoprenoid anchor (lipid I and II). Polymerization of disaccharide subunits by transglycosylases and cross-linking of glycan strands by transpeptidases occur on the other side of the membrane. Bacterial cell wall biosynthesis inhibitors form a major class of antibiotics.
